Galactose metabolism in Lysobacter concretionis Ko07 = DSM 16239

Class: Carbohydrate metabolism. Proteins placed by automatic annotation (unreviewed entries).

Member: UDP-glucose 4-epimerase (EC 5.1.3.2). Genes: N792_01545 (A0A0A0ERU2)
  UDP-alpha-D-glucose = UDP-alpha-D-galactose [RHEA:22168]
